A KEGG organism pathway
Organism: Mustela nigripes (black-footed ferret) (Eukaryotes > Animals > Mammals > Carnivora)
Genes are placed on KEGG's reference pathway by orthology. The organism may not use every step.

Interactions and regulation (reference wiring, genes placed by orthology)
- KIT activates PIK3CD group (PIK3CD, PIK3CB, PIK3CA, PIK3R3, PIK3R2, PIK3R1), GRB2 and STAT3/STAT5A/132004115 [STAT5B].
- GRB2 activates SOS2/SOS1.
- SOS2/SOS1 activates HRAS group (HRAS, KRAS, NRAS, 132027717 [HRAS], 132002077 [NRAS]).
- HRAS group activates PIK3CD group and BRAF/RAF1/ARAF.
- PIK3CD group is linked to AKT1/AKT2/AKT3 via Phosphatidylinositol-3,4,5-trisphosphate.
- AKT1/AKT2/AKT3 activates CHUK/IKBKB/IKBKG and MTOR by phosphorylation.
- AKT1/AKT2/AKT3 inhibits BAD by phosphorylation.
- CHUK/IKBKB/IKBKG acts indirectly on NFKB1/RELA.
- MTOR activates RPS6KB1/RPS6KB2.
- MTOR inhibits EIF4EBP1.
- BRAF/RAF1/ARAF activates MAP2K1/MAP2K2 by phosphorylation.
- MAP2K1/MAP2K2 activates MAPK1/MAPK3/132008541 [ERK] by phosphorylation.
- STAT3/STAT5A/132004115 [STAT5B] induces expression of PIM1 and PIM2.
- FLT3 activates PIK3CD group, GRB2 and STAT3/STAT5A/132004115 [STAT5B].
- FLT3 inhibits CEBPA and 132008223 [SPI1]/132008417 [SPI1].
- 132008223 [SPI1]/132008417 [SPI1] has lost its interaction with CD14, 132026679 [ITGAM] and FCGR1A.
- CEBPA has lost its interaction with PER2.
- NRAS/132002077 [NRAS] activates PIK3CD group and BRAF/RAF1/ARAF.
- KRAS activates PIK3CD group and BRAF/RAF1/ARAF.
- RUNX1 has lost its interaction with CSF1R, MPO, CSF2 and 132027540 [IL3].
- RUNX1/RUNX1T1 inhibits CEBPA and 132008223 [SPI1]/132008417 [SPI1].
- RUNX1/RUNX1T1 induces expression of JUP.
- JUP induces expression of CCND1, MYC and PPARD.
- JUP binds TCF7 group (TCF7, TCF7L1, TCF7L2, LEF1).
- 132008223 [SPI1]/132008417 [SPI1] has lost its interaction with CSF1R.
- RARA/PML induces expression of CCNA1/CCNA2, JUP, RARA/ZBTB16 and MYC.
- RARA/PML inhibits 132008223 [SPI1]/132008417 [SPI1].
- RARA/PML represses expression of CEBPE and BCL2A1.
- RARA/ZBTB16 induces expression of CCNA1/CCNA2 and JUP.
- RARA/ZBTB16 represses expression of DUSP6.

Genes
- PIK3CD (132001008): phosphatidylinositol 4,5-bisphosphate 3-kinase catalytic subunit delta isoform isoform X1 [K00922; EC 2.7.1.153]
- PIK3CB (132010495): LOW QUALITY PROTEIN: phosphatidylinositol 4,5-bisphosphate 3-kinase catalytic subunit beta isoform [K00922; EC 2.7.1.153]
- PIK3CA (132012033): phosphatidylinositol 4,5-bisphosphate 3-kinase catalytic subunit alpha isoform [K00922; EC 2.7.1.153]
- BAD (132019536): bcl2-associated agonist of cell death [K02158]
- BCL2A1 (131998971): bcl-2-related protein A1 [K02162]
- NFKB1 (132001757): nuclear factor NF-kappa-B p105 subunit isoform X1 [K02580]
- TCF7 (132028516): transcription factor 7 isoform X1 [K02620]
- PER2 (132013696): period circadian protein 2 [K02633]
- PIK3R3 (132000809): phosphatidylinositol 3-kinase regulatory subunit gamma isoform X1 [K02649]
- PIK3R2 (132011173): phosphatidylinositol 3-kinase regulatory subunit beta [K02649]
- PIK3R1 (132028693): phosphatidylinositol 3-kinase regulatory subunit alpha isoform X1 [K02649]
- HRAS (132016391): GTPase HRas isoform X1 [K02833]
- 132027717: LOW QUALITY PROTEIN: ras protein let-60-like [K02833]
- SOS2 (131999927): son of sevenless homolog 2 isoform X1 [K03099]
- SOS1 (132021307): son of sevenless homolog 1 isoform X1 [K03099]
- GRB2 (132003151): growth factor receptor-bound protein 2 [K04364]
- BRAF (132015636): serine/threonine-protein kinase B-raf [K04365; EC 2.7.11.1]
- RAF1 (132011570): RAF proto-oncogene serine/threonine-protein kinase isoform X1 [K04366; EC 2.7.11.1]
- MAP2K1 (131999543): dual specificity mitogen-activated protein kinase kinase 1 [K04368; EC 2.7.12.2]
- MAP2K2 (132010799): dual specificity mitogen-activated protein kinase kinase 2 isoform X1 [K04369; EC 2.7.12.2]
- 132008541: mitogen-activated protein kinase 1-like [K04371; EC 2.7.11.24]
- MAPK1 (132023779): mitogen-activated protein kinase 1 [K04371; EC 2.7.11.24]
- MAPK3 (132026755): mitogen-activated protein kinase 3 [K04371; EC 2.7.11.24]
- MYC (132014301): myc proto-oncogene protein isoform X1 [K04377]
- CD14 (132028592): monocyte differentiation antigen CD14 [K04391]
- AKT1 (132000311): RAC-alpha serine/threonine-protein kinase [K04456; EC 2.7.11.1]
- AKT2 (132005674): RAC-beta serine/threonine-protein kinase isoform X1 [K04456; EC 2.7.11.1]
- AKT3 (132025379): RAC-gamma serine/threonine-protein kinase [K04456; EC 2.7.11.1]
- CHUK (132016695): inhibitor of nuclear factor kappa-B kinase subunit alpha isoform X1 [K04467; EC 2.7.11.10]
- TCF7L1 (132021404): transcription factor 7-like 1 isoform X1 [K04490]
- TCF7L2 (132016786): transcription factor 7-like 2 isoform X1 [K04491]
- LEF1 (132002001): lymphoid enhancer-binding factor 1 isoform X1 [K04492]
- CCND1 (132017399): G1/S-specific cyclin-D1 isoform X1 [K04503]
- PPARD (132017912): peroxisome proliferator-activated receptor delta [K04504]
- RPS6KB1 (132004290): ribosomal protein S6 kinase beta-1 isoform X1 [K04688; EC 2.7.11.1]
- RPS6KB2 (132017832): ribosomal protein S6 kinase beta-2 isoform X1 [K04688; EC 2.7.11.1]
- STAT3 (132004114): signal transducer and activator of transcription 3 [K04692]
- PIM1 (132018099): serine/threonine-protein kinase pim-1 [K04702; EC 2.7.11.1]
- RELA (132018657): transcription factor p65 [K04735]
- 132027540: interleukin-3-like [K04736]
- CSF1R (132028318): macrophage colony-stimulating factor 1 receptor [K05090; EC 2.7.10.1]
- KIT (132006358): mast/stem cell growth factor receptor Kit isoform X1 [K05091; EC 2.7.10.1]
- FLT3 (132002715): receptor-type tyrosine-protein kinase FLT3 [K05092; EC 2.7.10.1]
- CSF2 (132027865): granulocyte-macrophage colony-stimulating factor [K05427]
- 132026679: integrin alpha-M-like isoform X1 [K06461]
- FCGR1A (132001425): high affinity immunoglobulin gamma Fc receptor I [K06498]
- CCNA1 (132002471): cyclin-A1 [K06627]
- CCNA2 (132002804): cyclin-A2 [K06627]
- MTOR (132001170): serine/threonine-protein kinase mTOR [K07203; EC 2.7.11.1]
- EIF4EBP1 (132006605): eukaryotic translation initiation factor 4E-binding protein 1 [K07205]
- IKBKB (132006530): inhibitor of nuclear factor kappa-B kinase subunit beta isoform X1 [K07209; EC 2.7.11.10]
- IKBKG (132006829): NF-kappa-B essential modulator isoform X1 [K07210]
- KRAS (132019561): GTPase KRas isoform X1 [K07827]
- NRAS (132001334): GTPase NRas [K07828]
- 132002077: LOW QUALITY PROTEIN: GTPase NRas-like [K07828]
- RUNX1 (132012376): runt-related transcription factor 1 isoform X1 [K08367]
- RARA (132004211): retinoic acid receptor alpha isoform X1 [K08527]
- PIM2 (132007315): serine/threonine-protein kinase pim-2 [K08806; EC 2.7.11.1]
- ARAF (132007524): serine/threonine-protein kinase A-Raf isoform X1 [K08845; EC 2.7.11.1]
- CEBPA (132004932): CCAAT/enhancer-binding protein alpha [K09055]
- 132008223: transcription factor PU.1 isoform X1 [K09438]
- 132008417: transcription factor PU.1 isoform X1 [K09438]
- CEBPE (131999817): CCAAT/enhancer-binding protein epsilon [K10051]
- RUNX1T1 (132014156): CBFA2/RNUX1 translocation partner 1 [K10053]
- PML (131999180): protein PML isoform X1 [K10054; EC 2.3.2.-]
- ZBTB16 (132028059): zinc finger and BTB domain-containing protein 16 [K10055]
- JUP (132003423): junction plakoglobin [K10056]
- MPO (132003622): myeloperoxidase [K10789; EC 1.11.2.2]
- STAT5A (132004048): signal transducer and activator of transcription 5A isoform X1 [K11223]
- 132004115: signal transducer and activator of transcription 5B-like [K11224]
- DUSP6 (132019374): dual specificity protein phosphatase 6 [K21946; EC 3.1.3.16, 3.1.3.48]

This pathway is Acute myeloid leukemia - Mustela nigripes (black-footed ferret).
KEGG pathway mnp05221
Class: Human Diseases > Cancer: specific types
